Two-component system - Acidilobus sp. 7A
KEGG pathway acia02020
Organism: Acidilobus sp. 7A (Prokaryotes > Archaea > Thermoproteota > Acidilobus)
Genes are placed on KEGG's reference pathway by orthology. The organism may not use every step.
Class: Environmental Information Processing > Signal transduction

[Genes]
SE86_05140: hypothetical protein [K05966; EC 2.4.2.52]
SE86_03445: malate dehydrogenase [K00027; EC 1.1.1.38]
SE86_05985: malate dehydrogenase [K00027; EC 1.1.1.38]
SE86_01380: glutamine synthetase [K01915; EC 6.3.1.2]
SE86_00890: acetyl-CoA acetyltransferase [K00626; EC 2.3.1.9]
SE86_06305: 3-ketoacyl-CoA thiolase [K00626; EC 2.3.1.9]
SE86_02405: acetyl-CoA acetyltransferase [K00626; EC 2.3.1.9]
SE86_07480: acetyl-CoA acetyltransferase [K00626; EC 2.3.1.9]
SE86_07485: acetyl-CoA acetyltransferase [K00626; EC 2.3.1.9]
SE86_06875: cytochrome bd quinol oxidase subunit [K00425; EC 7.1.1.7]
SE86_06880: cytochrome bd quinol oxidase subunit [K00425; EC 7.1.1.7]
